# 10 > 3 > 2 > 1 > 5

Organism: Solanum tuberosum
Source: MapMan bin assignment (Mercator4 v7, UniTato)

Genes assigned to this bin (7):
Soltu.DM.10G022910 Soltu.DM.09G001130 Soltu.DM.06G031910 Soltu.DM.01G029510 Soltu.DM.12G001120 Soltu.DM.04G037470 Soltu.DM.11G018960

Identifier: 10.3.2.1.5
Parent bin: Phytohormone action > brassinosteroid > perception and signal transduction > receptor complex
